Organism: Rattus norvegicus (translated from human by orthology)

Regulation collected from pathway and interaction resources:
- Camk2a acts on [this gene product] [PhosphoSite, iPTMnet; PMID 23223335]
- Prkaca acts on [this gene product] [PhosphoSite; PMID 11749379]
- Prkca acts on [this gene product] [phosphoELM; PMID 10908656]
- Signalling regulators without a cited paper, each activates [this gene product]: A6K7B1 [Wang]
- Signalling regulators without a cited paper, each inhibits [this gene product]: Cav3 [Wang]
- Signalling regulators without a cited paper, each acts on [this gene product]: Mapk1 [iPTMnet]
- A6K7B1 induces transcription of [this gene product] [Pavlidis2021; PMID 15314688]
- Hnf4a induces transcription of [this gene product] [TRRUST, DoRothEA confidence D; PMID 17894829]
- Phosphorylation at Thr180 by Prkca [KEA; PMID 10908656]; Camk2a [PhosphoSite]
- Phosphorylation at Thr224 by Camk2d [SIGNOR; PMID 23223335]; Prkaca [KEA, PhosphoSite; PMID 11749379]; Camk2a [PhosphoSite]
- Phosphorylation at Thr341 by Mapk1 [PhosphoSite]
- Phosphorylation at Ser372 by Prkaca [KEA; PMID 11749379]
- Phosphorylation at Ser385 by Prkaa1 [PhosphoSite]; Mapk1 [PhosphoSite]
- Binding partners, no direction known: Abcc8 [HINT, HPRD, MPPI; PMID 10093054, 19805355, 29286281, 34815345, 7502040]; Abcc9 [HPRD, MPPI; PMID 10093054]

Target: Kcnj11
Identifier: P70673
Protein name: ATP-sensitive inward rectifier potassium channel 11